Protein glycosylation in Sarcoptes scabiei

Class: Protein modification. Proteins placed by automatic annotation (unreviewed entries).

Member: alpha-1,3-mannosyl-glycoprotein 2-beta-N-acetylglucosaminyltransferase (EC 2.4.1.101). Genes: SSS_2529 (A0A834REE1), SSS_1018 (A0A834VH89)
  N(4)-(alpha-D-Man-(1->3)-[alpha-D-Man-(1->3)-[alpha-D-Man-(1->6)]-alpha-D-Man-(1->6)]-beta-D-Man-(1->4)-beta-D-GlcNAc-(1->4)-beta-D-GlcNAc)-L-asparaginyl-[protein] (N-glucan mannose isomer 5A1,2) + UDP-N-acetyl-alpha-D-glucosamine = N(4)-{beta-D-GlcNAc-(1->2)-alpha-D-Man-(1->3)-[alpha-D-Man-(1->3)-[alpha-D-Man-(1->6)]-alpha-D-Man-(1->6)]-beta-D-Man-(1->4)-beta-D-GlcNAc-(1->4)-beta-D-GlcNAc}-L-asparaginyl-[protein] + UDP + H(+) [RHEA:11456]
Member: alpha-1,6-mannosyl-glycoprotein 2-beta-N-acetylglucosaminyltransferase (EC 2.4.1.143). Genes: SSS_8838 (A0A834R734)
  an N(4)-{beta-D-GlcNAc-(1->2)-alpha-D-Man-(1->3)-[alpha-D-Man-(1->6)]-beta-D-Man-(1->4)-beta-D-GlcNAc-(1->4)-beta-D-GlcNAc}-L-asparaginyl-[protein] + UDP-N-acetyl-alpha-D-glucosamine = N(4)-{beta-D-GlcNAc-(1->2)-alpha-D-Man-(1->3)-[beta-D-GlcNAc-(1->2)-alpha-D-Man-(1->6)]-beta-D-Man-(1->4)-beta-D-GlcNAc-(1->4)-beta-D-GlcNAc}-L-asparaginyl-[protein] + UDP + H(+) [RHEA:12941]
Member: UDP-N-acetylglucosamine--dolichyl-phosphate N-acetylglucosaminephosphotransferase (EC 2.7.8.15). Genes: SSS_2419 (A0A132AIG1)
  a di-trans,poly-cis-dolichyl phosphate + UDP-N-acetyl-alpha-D-glucosamine = an N-acetyl-alpha-D-glucosaminyl-diphospho-di-trans,poly-cis-dolichol + UMP [RHEA:13289]
Member: dolichyl-phosphate-mannose--protein mannosyltransferase (EC 2.4.1.109). Genes: SSS_1927 (A0A834R889), SSS_4759 (A0A834VCA8)
  a di-trans,poly-cis-dolichyl beta-D-mannosyl phosphate + L-seryl-[protein] = 3-O-(alpha-D-mannosyl)-L-seryl-[protein] + a di-trans,poly-cis-dolichyl phosphate + H(+) [RHEA:17377]
  a di-trans,poly-cis-dolichyl beta-D-mannosyl phosphate + L-threonyl-[protein] = 3-O-(alpha-D-mannosyl)-L-threonyl-[protein] + a di-trans,poly-cis-dolichyl phosphate + H(+) [RHEA:53396]
Member: dolichyl-phosphate beta-D-mannosyltransferase (EC 2.4.1.83). Genes: SSS_5880 (A0A132AER8)
  a di-trans,poly-cis-dolichyl phosphate + GDP-alpha-D-mannose = a di-trans,poly-cis-dolichyl beta-D-mannosyl phosphate + GDP [RHEA:21184]
Member: dolichyl-diphosphooligosaccharide--protein glycotransferase (EC 2.4.99.18). Genes: SSS_3627 (A0A132A058), SSS_6247 (A0A834RBR8)
  a di-trans,poly-cis-dolichyl diphosphooligosaccharide + L-asparaginyl-[protein] = N(4)-(oligosaccharide-(1->4)-N-acetyl-beta-D-glucosaminyl-(1->4)-N-acetyl-beta-D-glucosaminyl)-L-asparaginyl-[protein] + a di-trans,poly-cis-dolichyl diphosphate + H(+) [RHEA:22980]
Member: galactosylgalactosylxylosylprotein 3-beta-glucuronosyltransferase (EC 2.4.1.135). Genes: SSS_5877 (A0A834RFF9), SSS_5742 (A0A834VAT6)
  3-O-(beta-D-galactosyl-(1->3)-beta-D-galactosyl-(1->4)-beta-D-xylosyl)-L-seryl-[protein] + UDP-alpha-D-glucuronate = 3-O-(beta-D-GlcA-(1->3)-beta-D-Gal-(1->3)-beta-D-Gal-(1->4)-beta-D-Xyl)-L-seryl-[protein] + UDP + H(+) [RHEA:24168]
Member: GDP-Man:Man2GlcNAc2-PP-dolichol alpha-1,6-mannosyltransferase (EC 2.4.1.257); GDP-Man:Man1GlcNAc2-PP-dolichol alpha-1,3-mannosyltransferase (EC 2.4.1.132). Genes: SSS_5542 (A0A132AI33)
  an alpha-D-Man-(1->3)-beta-D-Man-(1->4)-beta-D-GlcNAc-(1->4)-alpha-D-GlcNAc-diphospho-di-trans,poly-cis-dolichol + GDP-alpha-D-mannose = an alpha-D-Man-(1->3)-[alpha-D-Man-(1->6)]-beta-D-Man-(1->4)-beta-D-GlcNAc-(1->4)-alpha-D-GlcNAc-diphospho-di-trans,poly-cis-dolichol + GDP + H(+) [RHEA:29519]
  a beta-D-Man-(1->4)-beta-D-GlcNAc-(1->4)-alpha-D-GlcNAc-diphospho-di-trans,poly-cis-dolichol + GDP-alpha-D-mannose = an alpha-D-Man-(1->3)-beta-D-Man-(1->4)-beta-D-GlcNAc-(1->4)-alpha-D-GlcNAc-diphospho-di-trans,poly-cis-dolichol + GDP + H(+) [RHEA:29515]
Member: GDP-Man:Man3GlcNAc2-PP-dolichol alpha-1,2-mannosyltransferase (EC 2.4.1.131). Genes: SSS_8045 (A0A834R4M6)
  an alpha-D-Man-(1->3)-[alpha-D-Man-(1->6)]-beta-D-Man-(1->4)-beta-D-GlcNAc-(1->4)-alpha-D-GlcNAc-diphospho-di-trans,poly-cis-dolichol + 2 GDP-alpha-D-mannose = an alpha-D-Man-(1->2)-alpha-D-Man-(1->2)-alpha-D-Man-(1->3)-[alpha-D-Man-(1->6)]-beta-D-Man-(1->4)-beta-D-GlcNAc-(1->4)-alpha-D-GlcNAc-diphospho-di-trans,poly-cis-dolichol + 2 GDP + 2 H(+) [RHEA:29523]
Member: dolichyl-P-Man:Man7GlcNAc2-PP-dolichol alpha-1,6-mannosyltransferase (EC 2.4.1.260). Genes: SSS_7604 (A0A834RBH2)
  an alpha-D-Man-(1->2)-alpha-D-Man-(1->2)-alpha-D-Man-(1->3)-[alpha-D-Man-(1->2)-alpha-D-Man-(1->3)-alpha-D-Man-(1->6)]-beta-D-Man-(1->4)-beta-D-GlcNAc-(1->4)-alpha-D-GlcNAc-diphospho-di-trans,poly-cis-dolichol + a di-trans,poly-cis-dolichyl beta-D-mannosyl phosphate = an alpha-D-Man-(1->2)-alpha-D-Man-(1->2)-alpha-D-Man-(1->3)-[alpha-D-Man-(1->2)-alpha-D-Man-(1->3)-[alpha-D-Man-(1->6)]-alpha-D-Man-(1->6)]-beta-D-Man-(1->4)-beta-D-GlcNAc-(1->4)-alpha-D-GlcNAc-diphospho-di-trans,poly-cis-dolichol + a di-trans,poly-cis-dolichyl phosphate + H(+) [RHEA:29535]
Member. Genes: SSS_6306 (A0A834VA53)
  3-O-[beta-D-Xyl-(1->4)-Rib-ol-P-Rib-ol-P-3-beta-D-GalNAc-(1->3)-beta-D-GlcNAc-(1->4)-(O-6-P-alpha-D-Man)]-Thr-[protein] + UDP-alpha-D-glucuronate = 3-O-[beta-D-GlcA-(1->3)-beta-D-Xyl-(1->4)-Rib-ol-P-Rib-ol-P-3-beta-D-GalNAc-(1->3)-beta-D-GlcNAc-(1->4)-(O-6-P-alpha-D-Man)]-Thr-[protein] + UDP + H(+) [RHEA:46860]
Member: ditrans,polycis-polyprenyl diphosphate synthase [(2E,6E)-farnesyl diphosphate specific] (EC 2.5.1.87). Genes: SSS_1062 (A0A834RDG6)
  n isopentenyl diphosphate + (2E,6E)-farnesyl diphosphate = a di-trans,poly-cis-polyprenyl diphosphate + n diphosphate [RHEA:53008]
Member: dolichyl-phosphate-mannose--protein mannosyltransferase (EC 2.4.1.109). Genes: SSS_1166 (A0A834R3C1), SSS_1912 (A0A834RFG2), SSS_6170 (A0A834VET0), SSS_4371 (A0A834VFA6)
  a di-trans,poly-cis-dolichyl beta-D-mannosyl phosphate + L-threonyl-[protein] = 3-O-(alpha-D-mannosyl)-L-threonyl-[protein] + a di-trans,poly-cis-dolichyl phosphate + H(+) [RHEA:53396]
  a di-trans,poly-cis-dolichyl beta-D-mannosyl phosphate + L-seryl-[protein] = 3-O-(alpha-D-mannosyl)-L-seryl-[protein] + a di-trans,poly-cis-dolichyl phosphate + H(+) [RHEA:17377]
Member. Genes: SSS_1621 (A0A834RFH1), SSS_2075 (A0A834VGY5)
  3-O-(alpha-D-mannosyl)-L-threonyl-[protein] + UDP-N-acetyl-alpha-D-glucosamine = 3-O-(N-acetyl-beta-D-glucosaminyl-(1->2)-alpha-D-mannosyl)-L-threonyl-[protein] + UDP + H(+) [RHEA:54128]
Member. Genes: SSS_2076 (A0A834VFP6)
  N(4)-(alpha-D-Man-(1->2)-alpha-D-Man-(1->2)-alpha-D-Man-(1->3)-[alpha-D-Man-(1->2)-alpha-D-Man-(1->3)-[alpha-D-Man-(1->2)-alpha-D-Man-(1->6)]-alpha-D-Man-(1->6)]-beta-D-Man-(1->4)-beta-D-GlcNAc-(1->4)-beta-D-GlcNAc)-L-asparaginyl-[protein] (N-glucan mannose isomer 9A1,2,3B1,2,3) + UDP-alpha-D-glucose = N(4)-(alpha-D-Glc-(1->3)-alpha-D-Man-(1->2)-alpha-D-Man-(1->2)-alpha-D-Man-(1->3)-[alpha-D-Man-(1->2)-alpha-D-Man-(1->3)-[alpha-D-Man-(1->2)-alpha-D-Man-(1->6)]-alpha-D-Man-(1->6)]-beta-D-Man-(1->4)-beta-D-GlcNAc-(1->4)-beta-D-GlcNAc)-L-asparaginyl-[protein] + UDP + H(+) [RHEA:61304]
Member: peptide-O-fucosyltransferase (EC 2.4.1.221). Genes: SSS_2085 (A0A132AM03)
  L-seryl-[protein] + GDP-beta-L-fucose = 3-O-(alpha-L-fucosyl)-L-seryl-[protein] + GDP + H(+) [RHEA:63644]
  L-threonyl-[protein] + GDP-beta-L-fucose = 3-O-(alpha-L-fucosyl)-L-threonyl-[protein] + GDP + H(+) [RHEA:70491]
Member: polyprenal reductase (EC 1.3.1.94). Genes: SSS_3350 (A0A834RCN0)
  a di-trans,poly-cis-dolichal + NADP(+) = a di-trans,poly-cis-polyprenal + NADPH + H(+) [RHEA:80727]
Other members. Genes: SSS_7270 (A0A834QZX0), SSS_8454 (A0A834R2H6), SSS_8455 (A0A834R3C3), SSS_647 (A0A834R3C6), SSS_6047 (A0A834R492), SSS_7428 (A0A834R5E9), SSS_2154 (A0A834R6C9), SSS_1309 (A0A834R758), SSS_8165 (A0A834R8T6), SSS_4043 (A0A834R9M1), SSS_2716 (A0A834RAS0), SSS_4094 (A0A834RCK0), SSS_8590 (A0A834RD01), SSS_5214 (A0A834RDX6), SSS_8897 (A0A834RE78), SSS_8381 (A0A834REV8), SSS_8959 (A0A834RIH9), SSS_6724 (A0A834VB04), SSS_7869 (A0A834VD39), SSS_5529 (A0A834VDI1), SSS_3164 (A0A834VGF4), SSS_2177 (A0A834VHR9)
